Gut microbiome atlas model msp_1508: Sulfur metabolism
Organism: unclassified Ruminococcaceae (metagenomic species pangenome msp_1508)
3 reactions.
The model file names no subsystems; reactions are grouped by the subsystem or pathway that their identifiers have in BiGG, VMH, KEGG or MetaCyc, so a group may be only a fragment of its pathway.

reaction | equation | compartment | EC | gene rule | PMID
3'-Phospho-5'-adenylyl sulfate 3'(2')-phosphohydrolase | H2O + 3-phosphoadenylylsulfate => Phosphate + H+ + APS | cytosol | 3.1.3.7 | - | -
L-Homocysteine hydrogen-sulfide-lyase (deaminating) | H2O + Homocysteine => NH3 + 2-Oxobutyrate + H2S | cytosol | 4.4.1.2 | - | -
adenosine 3',5'-bisphosphate,sulfite:oxidized-thioredoxin oxidoreductase | 3-phosphoadenylylsulfate + trdrd => Adenosine 3-5-bisphosphate + Sulfite + trdox | cytosol | 1.8.4.8 | - | -